# Base excision repair - Cognatishimia activa
KEGG pathway cact03410
Organism: Cognatishimia activa (Prokaryotes > Bacteria > Alphaproteobacteria > Cognatishimia)
Derived from the reference map by orthology, which does not show that the pathway is active here.
Only part of this genome's gene assignments is listed here.
Class: Genetic Information Processing > Replication and repair

Genes
HZ995_08485: DNA-3-methyladenine glycosylase I [K01246; EC 3.2.2.20]
ligA (HZ995_15220): DNA ligase (NAD+) [K01972; EC 6.5.1.2]
polA (HZ995_08095): DNA polymerase I [K02335; EC 2.7.7.7]
mutY (HZ995_07200): A/G-specific adenine glycosylase [K03575; EC 3.2.2.31]
recJ (HZ995_01035): single-stranded-DNA-specific exonuclease [K07462; EC 3.1.-.-]
mutM (HZ995_07645): formamidopyrimidine-DNA glycosylase [K10563; EC 3.2.2.23, 4.2.99.18]
nth (HZ995_07705): endonuclease III [K10773; EC 3.2.2.-, 4.2.99.18]
